Lipopolysaccharide biosynthesis - Pseudoalteromonas shioyasakiensis
KEGG pathway psho00540
Organism: Pseudoalteromonas shioyasakiensis (Prokaryotes > Bacteria > other Gammaproteobacteria > Pseudoalteromonas)
Derived from the reference map by orthology, which does not show that the pathway is active here.
Class: Metabolism > Glycan biosynthesis and metabolism

Lipopolysaccharide (LPS) is the major component of the outer membrane of Gram-negative bacteria consisting of three domains: a hydrophobic anchor called lipid A, a non-repeating core oligosaccharide (OS) and a repetitive glycan polymer called O-antigen or O-polysaccharide (O-PS). The enzymes for the biosynthesis of lipid A are well conserved among Gram-negative bacterial species. The core OS connecting lipid A with O-antigen is divided into inner and outer parts. Five core types, K-12 and R1-R4, are identified in Escherichia coli, with the common inner part composed of Kdo (ketodeoxyoctulosonic acid) and Hep (heptose) residues and the outer part made of various sugar residues. O-antigen is the most variable part used for serotyping of pathogenic Escherichia coli, where about 170 types are known. All three domains are involved in toxicity, pathogenicity, antimicrobial resistance and other activities.

## KDO2-lipid A biosynthesis, Raetz pathway, LpxL-LpxM type (module M00060, partly present)
1) UDP-N-acetyl-alpha-D-glucosamine => UDP-3-O-(3-hydroxytetradecanoyl)-N-acetylglucosamine. (3R)-3-Hydroxytetradecanoyl-[acyl-carrier protein] + UDP-N-acetyl-alpha-D-glucosamine <=> Acyl-carrier protein + UDP-3-O-(3-hydroxytetradecanoyl)-N-acetylglucosamine (R04567, EC 2.3.1.129). Catalysed by UDP-N-acetylglucosamine acyltransferase: lpxA (KQ246_08725).
2) UDP-3-O-(3-hydroxytetradecanoyl)-N-acetylglucosamine => UDP-3-O-(3-hydroxytetradecanoyl)-D-glucosamine. UDP-3-O-(3-hydroxytetradecanoyl)-N-acetylglucosamine + H2O <=> UDP-3-O-(3-hydroxytetradecanoyl)-D-glucosamine + Acetate (R04587, EC 3.5.1.108). Catalysed by UDP-3-O-[3-hydroxymyristoyl] N-acetylglucosamine deacetylase: lpxC (KQ246_11850).
3) UDP-3-O-(3-hydroxytetradecanoyl)-D-glucosamine => UDP-2,3-bis(3-hydroxytetradecanoyl)glucosamine. UDP-3-O-(3-hydroxytetradecanoyl)-D-glucosamine + (3R)-3-Hydroxytetradecanoyl-[acyl-carrier protein] <=> UDP-2,3-bis(3-hydroxytetradecanoyl)glucosamine + Acyl-carrier protein (R04550, EC 2.3.1.191). Catalysed by UDP-3-O-[3-hydroxymyristoyl] glucosamine N-acyltransferase: lpxD (KQ246_08735).
4) UDP-2,3-bis(3-hydroxytetradecanoyl)glucosamine => Lipid X. UDP-2,3-bis(3-hydroxytetradecanoyl)glucosamine + H2O <=> UMP + Lipid X (R04549, EC 3.6.1.54). Catalysed by UDP-2,3-diacylglucosamine hydrolase: KQ246_09175.
5) UDP-2,3-bis(3-hydroxytetradecanoyl)glucosamine + Lipid X => Lipid A disaccharide. Reaction R04606. No gene is listed for this step.
6) Lipid A disaccharide => 2,3,2'3'-Tetrakis(3-hydroxytetradecanoyl)-D-glucosaminyl-1,6-beta-D-glucosamine 1,4'-bisphosphate. ATP + Lipid A disaccharide <=> ADP + 2,3,2'3'-Tetrakis(3-hydroxytetradecanoyl)-D-glucosaminyl-1,6-beta-D-glucosamine 1,4'-bisphosphate (R04657, EC 2.7.1.130). Catalysed by tetraacyldisaccharide 4'-kinase: lpxK (KQ246_06065).
7) 2,3,2'3'-Tetrakis(3-hydroxytetradecanoyl)-D-glucosaminyl-1,6-beta-D-glucosamine 1,4'-bisphosphate => 3-Deoxy-D-manno-octulosonyl-lipid IV(A). 2,3,2'3'-Tetrakis(3-hydroxytetradecanoyl)-D-glucosaminyl-1,6-beta-D-glucosamine 1,4'-bisphosphate + CMP-3-deoxy-D-manno-octulosonate <=> 3-Deoxy-D-manno-octulosonyl-lipid IV(A) + CMP (R04658, EC 2.4.99.12). Catalysed by 3-deoxy-D-manno-octulosonic-acid transferase: waaA (KQ246_11320).
8) 3-Deoxy-D-manno-octulosonyl-lipid IV(A) => KDO2-lipid IVA. 3-Deoxy-D-manno-octulosonyl-lipid IV(A) + CMP-3-deoxy-D-manno-octulosonate <=> KDO2-lipid IVA + CMP (R05074, EC 2.4.99.13). Catalysed by 3-deoxy-D-manno-octulosonic-acid transferase: waaA.
9) KDO2-lipid IVA => Lauroyl-KDO2-lipid IV(A). Dodecanoyl-[acyl-carrier protein] + KDO2-lipid IVA <=> Lauroyl-KDO2-lipid IV(A) + Acyl-carrier protein (R05146, EC 2.3.1.241). Catalysed by Kdo2-lipid IVA lauroyltransferase/acyltransferase: lpxL (KQ246_00510).
10) Lauroyl-KDO2-lipid IV(A) => KDO2-lipid A. Reaction R05075. No gene is listed for this step.

## Further reactions
- 1-Dephospho-KDO2-lipid A => 1-PEtN-KDO2-lipid A. Phosphatidylethanolamine + 1-Dephospho-KDO2-lipid A <=> Diacylglycerol + 1-PEtN-KDO2-lipid A (R12202, EC 2.7.8.43). Catalysed by lipid A ethanolaminephosphotransferase: KQ246_08470.
- Lipid IVB => Deacyl-lipid IVB. Lipid IVB + H2O <=> Deacyl-lipid IVB + (R)-3-Hydroxymyristic acid (R12198, EC 3.1.1.-). Catalysed by lipid A 3-O-deacylase: KQ246_03065.
- 2,3,2'3'-Tetrakis(3-hydroxytetradecanoyl)-D-glucosaminyl-1,6-beta-D-glucosamine 1,4'-bisphosphate => Deacyl-lipid IVA. 2,3,2'3'-Tetrakis(3-hydroxytetradecanoyl)-D-glucosaminyl-1,6-beta-D-glucosamine 1,4'-bisphosphate + H2O <=> Deacyl-lipid IVA + (R)-3-Hydroxymyristic acid (R12199, EC 3.1.1.-). Catalysed by lipid A 3-O-deacylase: KQ246_03065.
- 3-Deoxy-D-manno-octulosonyl-lipid IV(A) => 4-O-Phospho-alpha-Kdo-(2->6)-lipid IVA. 3-Deoxy-D-manno-octulosonyl-lipid IV(A) + ATP <=> 4-O-Phospho-alpha-Kdo-(2->6)-lipid IVA + ADP (R09767, EC 2.7.1.166). Catalysed by 3-deoxy-D-manno-octulosonic acid kinase: KQ246_11300.
- KDO2-lipid A => KDO2-lipid A 1-(2-aminoethyl diphosphate). Phosphatidylethanolamine + KDO2-lipid A <=> Diacylglycerol + KDO2-lipid A 1-(2-aminoethyl diphosphate) (R11555, EC 2.7.8.43). Catalysed by lipid A ethanolaminephosphotransferase: KQ246_08470.
- KDO2-lipid A 1-(2-aminoethyl diphosphate) => KDO2-lipid A 1,4'-bis(2-aminoethyl diphosphate). Phosphatidylethanolamine + KDO2-lipid A 1-(2-aminoethyl diphosphate) <=> Diacylglycerol + KDO2-lipid A 1,4'-bis(2-aminoethyl diphosphate) (R11557, EC 2.7.8.43). Catalysed by lipid A ethanolaminephosphotransferase: KQ246_08470.
- D-Arabinose 5-phosphate => 3-Deoxy-D-manno-octulosonate 8-phosphate. 3-Deoxy-D-manno-octulosonate 8-phosphate + Orthophosphate <=> Phosphoenolpyruvate + D-Arabinose 5-phosphate + H2O (R03254, EC 2.5.1.55). Catalysed by 2-dehydro-3-deoxyphosphooctonate aldolase (KDO 8-P synthase): kdsA (KQ246_07830).
- 3-Deoxy-D-manno-octulosonate 8-phosphate => 3-Deoxy-D-manno-octulosonate. 3-Deoxy-D-manno-octulosonate 8-phosphate + H2O <=> 3-Deoxy-D-manno-octulosonate + Orthophosphate (R03350, EC 3.1.3.45). Catalysed by 3-deoxy-D-manno-octulosonate 8-phosphate phosphatase (KDO 8-P phosphatase): kdsC (KQ246_16440).
- 3-Deoxy-D-manno-octulosonate => CMP-3-deoxy-D-manno-octulosonate. CTP + 3-Deoxy-D-manno-octulosonate <=> Diphosphate + CMP-3-deoxy-D-manno-octulosonate (R03351, EC 2.7.7.38). Catalysed by 3-deoxy-manno-octulosonate cytidylyltransferase (CMP-KDO synthetase): kdsB (KQ246_06055).
- Sedoheptulose 7-phosphate <=> D-glycero-beta-D-manno-Heptose 7-phosphate (R05645, EC 5.3.1.28). Catalysed by D-sedoheptulose 7-phosphate isomerase: KQ246_11310.
- D-glycero-beta-D-manno-Heptose 7-phosphate => D-glycero-beta-D-manno-Heptose 1,7-bisphosphate. ATP + D-glycero-beta-D-manno-Heptose 7-phosphate <=> ADP + D-glycero-beta-D-manno-Heptose 1,7-bisphosphate (R05646, EC 2.7.1.167). Catalysed by D-beta-D-heptose 7-phosphate kinase / D-beta-D-heptose 1-phosphate adenosyltransferase: hldE (KQ246_11305).
- D-glycero-beta-D-manno-Heptose 1,7-bisphosphate => D-glycero-beta-D-manno-Heptose 1-phosphate. D-glycero-beta-D-manno-Heptose 1,7-bisphosphate + H2O <=> D-glycero-beta-D-manno-Heptose 1-phosphate + Orthophosphate (R05647, EC 3.1.3.82). Catalysed by D-glycero-D-manno-heptose 1,7-bisphosphate phosphatase: gmhB (KQ246_11290).
- D-glycero-beta-D-manno-Heptose 1-phosphate => ADP-D-glycero-beta-D-manno-heptose. ATP + D-glycero-beta-D-manno-Heptose 1-phosphate <=> Diphosphate + ADP-D-glycero-beta-D-manno-heptose (R05644, EC 2.7.7.70). Catalysed by D-beta-D-heptose 7-phosphate kinase / D-beta-D-heptose 1-phosphate adenosyltransferase: hldE.
- Sedoheptulose 7-phosphate <=> D-glycero-alpha-D-manno-Heptose 7-phosphate (R09769, EC 5.3.1.28). Catalysed by D-sedoheptulose 7-phosphate isomerase: KQ246_11310.
- D-glycero-alpha-D-manno-Heptose 7-phosphate => D-glycero-alpha-D-manno-Heptose 1,7-bisphosphate. D-glycero-alpha-D-manno-Heptose 7-phosphate + ATP <=> D-glycero-alpha-D-manno-Heptose 1,7-bisphosphate + ADP (R09770, EC 2.7.1.168). Catalysed by D-glycero-alpha-D-manno-heptose-7-phosphate kinase: KQ246_01935.
- D-glycero-alpha-D-manno-Heptose 1,7-bisphosphate => D-glycero-alpha-D-manno-Heptose 1-phosphate. D-glycero-alpha-D-manno-Heptose 1,7-bisphosphate + H2O <=> D-glycero-alpha-D-manno-Heptose 1-phosphate + Orthophosphate (R09771, EC 3.1.3.83). Catalysed by D-glycero-D-manno-heptose 1,7-bisphosphate phosphatase: gmhB.
- Octadecanoyl-[acyl-carrier protein] + H. pylori KDO2-lipid IVA <=> Stearoyl-KDO2-lipid IVA + Acyl-carrier protein (R12193, EC 2.3.1.-). Catalysed by Kdo2-lipid IVA lauroyltransferase/acyltransferase: lpxL.
- D-Arabinose 5-phosphate <=> D-Ribulose 5-phosphate (R01530, EC 5.3.1.13). Catalysed by arabinose-5-phosphate isomerase: KQ246_16445.
- 3-Deoxy-D-manno-octulosonyl-lipid IV(A) + CMP-3-deoxy-D-manno-octulosonate <=> Di[3-deoxy-D-manno-octulosonyl]-lipid IV(A) + CMP (R06285, EC 2.4.99.13). Catalysed by 3-deoxy-D-manno-octulosonic-acid transferase: waaA.
- D-glycero-alpha-D-manno-Heptose 1-phosphate + GTP <=> GDP-D-glycero-alpha-D-manno-heptose + Diphosphate (R09772, EC 2.7.7.71). Catalysed by D-glycero-alpha-D-manno-heptose 1-phosphate guanylyltransferase: KQ246_01930.
